A KEGG organism pathway
Organism: Microcystis panniformis (Prokaryotes > Bacteria > Cyanobacteriota > Microcystis)
Genes are placed on KEGG's reference pathway by orthology. The organism may not use every step.

Reactions
* UDP-N-acetyl-alpha-D-glucosamine => UDP-3-O-(3-hydroxytetradecanoyl)-N-acetylglucosamine. (3R)-3-Hydroxytetradecanoyl-[acyl-carrier protein] + UDP-N-acetyl-alpha-D-glucosamine <=> Acyl-carrier protein + UDP-3-O-(3-hydroxytetradecanoyl)-N-acetylglucosamine (R04567, EC 2.3.1.129). Catalysed by UDP-N-acetylglucosamine acyltransferase: VL20_5602.
* UDP-3-O-(3-hydroxytetradecanoyl)-N-acetylglucosamine => UDP-3-O-(3-hydroxytetradecanoyl)-D-glucosamine. UDP-3-O-(3-hydroxytetradecanoyl)-N-acetylglucosamine + H2O <=> UDP-3-O-(3-hydroxytetradecanoyl)-D-glucosamine + Acetate (R04587, EC 3.5.1.108). Catalysed by UDP-3-O-[3-hydroxymyristoyl] N-acetylglucosamine deacetylase: VL20_5060.
* UDP-3-O-(3-hydroxytetradecanoyl)-D-glucosamine => UDP-2,3-bis(3-hydroxytetradecanoyl)glucosamine. UDP-3-O-(3-hydroxytetradecanoyl)-D-glucosamine + (3R)-3-Hydroxytetradecanoyl-[acyl-carrier protein] <=> UDP-2,3-bis(3-hydroxytetradecanoyl)glucosamine + Acyl-carrier protein (R04550, EC 2.3.1.191). Catalysed by UDP-3-O-[3-hydroxymyristoyl] glucosamine N-acyltransferase: VL20_4136.
* UDP-2,3-bis(3-hydroxytetradecanoyl)glucosamine + Lipid X => Lipid A disaccharide. UDP-2,3-bis(3-hydroxytetradecanoyl)glucosamine + Lipid X <=> UDP + Lipid A disaccharide (R04606, EC 2.4.1.182). Catalysed by lipid-A-disaccharide synthase: VL20_5603.
* Sedoheptulose 7-phosphate <=> D-glycero-beta-D-manno-Heptose 7-phosphate (R05645, EC 5.3.1.28). Catalysed by D-sedoheptulose 7-phosphate isomerase: VL20_389.
* D-glycero-beta-D-manno-Heptose 1,7-bisphosphate => D-glycero-beta-D-manno-Heptose 1-phosphate. D-glycero-beta-D-manno-Heptose 1,7-bisphosphate + H2O <=> D-glycero-beta-D-manno-Heptose 1-phosphate + Orthophosphate (R05647, EC 3.1.3.82). Catalysed by D-glycero-D-manno-heptose 1,7-bisphosphate phosphatase: VL20_387.
* Sedoheptulose 7-phosphate <=> D-glycero-alpha-D-manno-Heptose 7-phosphate (R09769, EC 5.3.1.28). Catalysed by D-sedoheptulose 7-phosphate isomerase: VL20_389.
* D-glycero-alpha-D-manno-Heptose 7-phosphate => D-glycero-alpha-D-manno-Heptose 1,7-bisphosphate. D-glycero-alpha-D-manno-Heptose 7-phosphate + ATP <=> D-glycero-alpha-D-manno-Heptose 1,7-bisphosphate + ADP (R09770, EC 2.7.1.168). Catalysed by D-glycero-alpha-D-manno-heptose-7-phosphate kinase: VL20_390.
* D-glycero-alpha-D-manno-Heptose 1,7-bisphosphate => D-glycero-alpha-D-manno-Heptose 1-phosphate. D-glycero-alpha-D-manno-Heptose 1,7-bisphosphate + H2O <=> D-glycero-alpha-D-manno-Heptose 1-phosphate + Orthophosphate (R09771, EC 3.1.3.83). Catalysed by D-glycero-D-manno-heptose 1,7-bisphosphate phosphatase: VL20_387.
* D-glycero-alpha-D-manno-Heptose 1-phosphate + GTP <=> GDP-D-glycero-alpha-D-manno-heptose + Diphosphate (R09772, EC 2.7.7.71). Catalysed by D-glycero-alpha-D-manno-heptose 1-phosphate guanylyltransferase: VL20_391.

This pathway is Lipopolysaccharide biosynthesis - Microcystis panniformis.
KEGG pathway mpk00540
Class: Metabolism > Glycan biosynthesis and metabolism
